Citrate cycle (TCA cycle) - Acetohalobium arabaticum
KEGG pathway aar00020
Organism: Acetohalobium arabaticum (Prokaryotes > Bacteria > Clostridia > Acetohalobium)
Derived from the reference map by orthology, which does not show that the pathway is active here.
Class: Metabolism > Carbohydrate metabolism

The citrate cycle (TCA cycle, Krebs cycle) is an important aerobic pathway for the final steps of the oxidation of carbohydrates and fatty acids. The cycle starts with acetyl-CoA, the activated form of acetate, derived from glycolysis and pyruvate oxidation for carbohydrates and from beta oxidation of fatty acids. The two-carbon acetyl group in acetyl-CoA is transferred to the four-carbon compound of oxaloacetate to form the six-carbon compound of citrate. In a series of reactions two carbons in citrate are oxidized to CO2 and the reaction pathway supplies NADH for use in the oxidative phosphorylation and other metabolic processes. The pathway also supplies important precursor metabolites including 2-oxoglutarate. At the end of the cycle the remaining four-carbon part is transformed back to oxaloacetate. According to the genome sequence data, many organisms seem to lack genes for the full cycle, but contain genes for specific segments.

[Citrate cycle, first carbon oxidation, oxaloacetate => 2-oxoglutarate (module M00010, complete in this genome)]
Step 1: Oxaloacetate + Acetyl-CoA <=> Citrate. Citrate + CoA <=> Acetyl-CoA + H2O + Oxaloacetate (R00351, EC 2.3.3.5). Catalysed by 2-methylcitrate synthase: Acear_0522.
Step 2: Citrate <=> Isocitrate. Citrate <=> cis-Aconitate + H2O (R01325, EC 4.2.1.3). Catalysed by aconitate hydratase 2 / 2-methylisocitrate dehydratase: Acear_2049. Then: Isocitrate <=> cis-Aconitate + H2O (R01900, EC 4.2.1.3). Catalysed by aconitate hydratase 2 / 2-methylisocitrate dehydratase: Acear_2049. Alternatively: Citrate <=> Isocitrate (R01324, EC 4.2.1.3). Catalysed by aconitate hydratase 2 / 2-methylisocitrate dehydratase: Acear_2049.
Step 3: Isocitrate <=> 2-Oxoglutarate. Isocitrate + NAD+ <=> 2-Oxoglutarate + CO2 + NADH + H+ (R00709, EC 1.1.1.41). Catalysed by isocitrate dehydrogenase (NAD+): Acear_2053.

[Citrate cycle (TCA cycle, Krebs cycle) (module M00009, partly present)]
Step 1: Acetyl-CoA + Oxaloacetate <=> Citrate. Reaction R00351 (Acear_0522), as in step 1 of module M00010.
Step 2: Citrate <=> Isocitrate. Reaction R01325 (Acear_2049), as in step 2 of module M00010. Then: Reaction R01900 (Acear_2049), as in step 2 of module M00010. Alternatively: Reaction R01324 (Acear_2049), as in step 2 of module M00010.
Step 3: Isocitrate <=> 2-Oxoglutarate. Reaction R00709 (Acear_2053), as in step 3 of module M00010.
Step 4: 2-Oxoglutarate + Enzyme N6-(lipoyl)lysine => [Dihydrolipoyllysine-residue succinyltransferase] S-succinyldihydrolipoyllysine. Reaction R00621 then R03316 or R01700. No gene is listed for this step.
Step 5: [Dihydrolipoyllysine-residue succinyltransferase] S-succinyldihydrolipoyllysine <=> Succinyl-CoA + Enzyme N6-(dihydrolipoyl)lysine. Reaction R02570. No gene is listed for this step.
Step 6: Enzyme N6-(dihydrolipoyl)lysine <=> Enzyme N6-(lipoyl)lysine. Enzyme N6-(dihydrolipoyl)lysine + NAD+ <=> Enzyme N6-(lipoyl)lysine + NADH + H+ (R07618, EC 1.8.1.4). Catalysed by dihydrolipoyl dehydrogenase: Acear_0640.
  Alternative to steps 4-5: 2-Oxoglutarate <=> Succinyl-CoA. 2 Reduced ferredoxin + Succinyl-CoA + CO2 + 2 H+ <=> 2 Oxidized ferredoxin + 2-Oxoglutarate + CoA (R01197, EC 1.2.7.11, 1.2.7.3). Catalysed by 2-oxoglutarate/2-oxoacid ferredoxin oxidoreductase subunit alpha: Acear_0454; 2-oxoglutarate/2-oxoacid ferredoxin oxidoreductase subunit beta: Acear_0455; 2-oxoglutarate ferredoxin oxidoreductase subunit delta: Acear_0453; 2-oxoglutarate ferredoxin oxidoreductase subunit gamma: Acear_0456.
Step 7: Succinyl-CoA <=> Succinate. Reaction R00405 or R00432 or R00727 or R10343. No gene is listed for this step.
Step 8: Succinate <=> Fumarate. Reaction R02164. No gene is listed for this step.
Step 9: Fumarate <=> (S)-Malate. (S)-Malate <=> Fumarate + H2O (R01082, EC 4.2.1.2). Catalysed by fumarate hydratase subunit alpha: Acear_0484, Acear_0520; fumarate hydratase subunit beta: Acear_0485, Acear_0521.
Step 10: (S)-Malate => Oxaloacetate. Reaction R00342 or R00361. No gene is listed for this step.

[Further reactions]
  Pyruvate <=> Acetyl-CoA. 2 Reduced ferredoxin + Acetyl-CoA + CO2 + 2 H+ <=> 2 Oxidized ferredoxin + Pyruvate + CoA (R01196, EC 1.2.7.1, 1.2.7.11). Catalysed by pyruvate ferredoxin oxidoreductase alpha subunit: Acear_0036; pyruvate ferredoxin oxidoreductase beta subunit: Acear_0037; pyruvate ferredoxin oxidoreductase delta subunit: Acear_0035; pyruvate ferredoxin oxidoreductase gamma subunit: Acear_0034; 2-oxoglutarate/2-oxoacid ferredoxin oxidoreductase subunit alpha: Acear_0454; 2-oxoglutarate/2-oxoacid ferredoxin oxidoreductase subunit beta: Acear_0455.

[Compounds on the reference map, across all species]
Pyruvate; Acetyl-CoA; 2-Oxoglutarate; Oxaloacetate; Succinate; Thiamin diphosphate; Phosphoenolpyruvate; Succinyl-CoA; Fumarate; (S)-Malate; Citrate; Isocitrate; cis-Aconitate; 2-(alpha-Hydroxyethyl)thiamine diphosphate; Oxalosuccinate; 3-Carboxy-1-hydroxypropyl-ThPP; Enzyme N6-(lipoyl)lysine; Enzyme N6-(dihydrolipoyl)lysine; [Dihydrolipoyllysine-residue succinyltransferase] S-succinyldihydrolipoyllysine; [Dihydrolipoyllysine-residue acetyltransferase] S-acetyldihydrolipoyllysine

[Modules complete in this genome]
  Citrate cycle, first carbon oxidation, oxaloacetate => 2-oxoglutarate (M00010)
  Pyruvate oxidation, pyruvate => acetyl-CoA (M00307)

[Related pathways]
  Glycolysis / Gluconeogenesis; Fatty acid biosynthesis; Fatty acid degradation; Oxidative phosphorylation; Arginine biosynthesis; Alanine, aspartate and glutamate metabolism; Valine, leucine and isoleucine degradation; Tyrosine metabolism; D-Amino acid metabolism; Glyoxylate and dicarboxylate metabolism
